# A6JD74
Organism: Rattus norvegicus (translated from human by orthology)
Identifier: A6JD74

Regulation collected from pathway and interaction resources:
- A0A0G2JSI8 regulates transcription of A6JD74 [HTRIdb; PMID 20610535]
- A6HC66 regulates transcription of A6JD74 [HTRIdb; PMID 19828020]